A KEGG organism pathway
Organism: Oerskovia sp. KBS0722 (Prokaryotes > Bacteria > Actinomycetota > Oerskovia)
Projected from a reference pathway through KEGG orthologs, so not all of it need apply to this organism.

Reaction sequence 1:
(1) Nitrate => Nitrite. Nitrite + Acceptor + H2O <=> Nitrate + Reduced acceptor (R00798, EC 1.7.99.-). Catalysed by nitrate reductase / nitrite oxidoreductase, alpha subunit: FFI11_012310; nitrate reductase / nitrite oxidoreductase, beta subunit: narH (FFI11_012315); nitrate reductase gamma subunit: narI (FFI11_012325). Alternatively: Nitrate + Hydroquinone <=> Nitrite + Quinone + H2O (R09497, EC 1.7.5.1). Catalysed by nitrate reductase / nitrite oxidoreductase, alpha subunit: FFI11_012310; nitrate reductase / nitrite oxidoreductase, beta subunit: narH; nitrate reductase gamma subunit: narI.
(2) Nitrite => Ammonia. Ammonia + 3 NAD+ + 2 H2O <=> Nitrite + 3 NADH + 3 H+ (R00787, EC 1.7.1.15). Catalysed by nitrite reductase (NADH) large subunit: nirB (FFI11_015995); nitrite reductase (NADH) small subunit: nirD (FFI11_015990).

Further reactions:
Ammonia => L-Glutamine. ATP + L-Glutamate + Ammonia <=> ADP + Orthophosphate + L-Glutamine (R00253, EC 6.3.1.2). Catalysed by glutamine synthetase: glnA (FFI11_014965), FFI11_015235.
L-Glutamate <=> Ammonia. L-Glutamate + NAD+ + H2O <=> 2-Oxoglutarate + Ammonia + NADH + H+ (R00243, EC 1.4.1.3). Catalysed by glutamate dehydrogenase (NAD(P)+): FFI11_018315.
L-Glutamate <=> Ammonia. L-Glutamate + NADP+ + H2O <=> 2-Oxoglutarate + Ammonia + NADPH + H+ (R00248, EC 1.4.1.13, 1.4.1.3, 1.4.1.4). Catalysed by glutamate dehydrogenase (NAD(P)+): FFI11_018315; glutamate dehydrogenase (NADP+): FFI11_006170; glutamate synthase (NADPH) large chain: gltB (FFI11_012790); glutamate synthase (NADPH) small chain: FFI11_012795.
L-Glutamine => L-Glutamate. 2 L-Glutamate + NADP+ <=> L-Glutamine + 2-Oxoglutarate + NADPH + H+ (R00114, EC 1.4.1.13). Catalysed by glutamate synthase (NADPH) large chain: gltB; glutamate synthase (NADPH) small chain: FFI11_012795.
CO2 => HCO3-. HCO3- + H+ <=> CO2 + H2O (R10092, EC 4.2.1.1). Catalysed by carbonic anhydrase: FFI11_016850; carbonic anhydrase: FFI11_015350.

Other genes on the map:
FFI11_012300: MFS transporter [K02575]

Name of this pathway: Nitrogen metabolism - Oerskovia sp. KBS0722
KEGG pathway oek00910
Class: Metabolism > Energy metabolism

The biological process of the nitrogen cycle is a complex interplay among different microorganisms catalyzing different reactions, where nitrogen is found in various oxidation states ranging from +5 in nitrate to -3 in ammonia. The core nitrogen cycle involves four reduction pathways and two oxidation pathways. Nitrogen fixation is the process of reducing atmospheric molecular nitrogen to ammonia, a biologically useful reduced form incorporated into amino acids and other vital compounds. The ability of fixing atmospheric nitrogen by the nitrogenase enzyme complex is present in restricted prokaryotes (diazotrophs). The other reduction pathways are assimilatory nitrate reduction and dissimilatory nitrate reduction both for conversion to ammonia, and denitrification. Denitrification is a respiration in which nitrate or nitrite is reduced as a terminal electron acceptor under low oxygen or anoxic conditions, producing gaseous nitrogen compounds (N2, NO and N2O) to the atmosphere. The two oxidation pathways are nitrification and anaerobic ammonium oxidation (anammox). Nitrification is the oxidation of ammonia (NH3) with oxygen into nitrite followed by the oxidation of nitrite into nitrate. The first step is performed by ammonia-oxidizing microorganisms (e.g., Nitrosomonas and Nitrosococcus) and the second step by nitrite-oxidizing microorganisms (e.g., Nitrobacter). Anammox is a biochemical process of oxidizing ammonium (NH4+) into dinitrogen gas (N2) using nitrite as an electron acceptor. It occurs in the anammoxosome, a membrane bound compartment inside the cytoplasm, of anammox bacteria (e.g., Planctomycetes).

Modules complete in this genome:
Dissimilatory nitrate reduction, nitrate => ammonia (M00530)
